L-arginine degradation via AST pathway in Pandoraea nosoerga

Class: Amino-acid degradation. Proteins placed by automatic annotation (unreviewed entries).

Sub-pathway: L-glutamate and succinate from L-arginine
Step 2 of 5: N-succinylarginine dihydrolase (EC 3.5.3.23). Genes: astB (PNO31109_00766, A0A5E4SHB6)
  N(2)-succinyl-L-arginine + 2 H2O + 2 H(+) = N(2)-succinyl-L-ornithine + 2 NH4(+) + CO2 [RHEA:19533]
Step 4 of 5: succinylglutamate-semialdehyde dehydrogenase (EC 1.2.1.71). Genes: astD (PNO31109_00765, A0A5E4SFH5)
  N-succinyl-L-glutamate 5-semialdehyde + NAD(+) + H2O = N-succinyl-L-glutamate + NADH + 2 H(+) [RHEA:10812]
Step 5 of 5: succinylglutamate desuccinylase (EC 3.5.1.96). Genes: astE (PNO31109_00764, A0A5E4SG43)
  N-succinyl-L-glutamate + H2O = L-glutamate + succinate [RHEA:15169]
